EMBL GEMs Kamptonema formosum PCC 6407: Glycolysis / Gluconeogenesis
Organism: Kamptonema formosum PCC 6407
25 reactions and 38 genes.
The model file names no subsystems; reactions are grouped by the subsystem or pathway that their identifiers have in BiGG, VMH, KEGG or MetaCyc, so a group may be only a fragment of its pathway.

- Ethanol + Nicotinamide adenine dinucleotide phosphate ⇌ Acetaldehyde + H+ + Nicotinamide adenine dinucleotide phosphate - reduced in the cytosol. Alcohol dehydrogenase (ethanol, NADP) (EC 1.1.1.1, 1.1.1.184, 1.1.1.2), encoded by WP_007354853.1 or WP_007358564.1.
- D-Glycerate 2-phosphate ⇌ H2O + Phosphoenolpyruvate in the cytosol. Enolase (EC 4.2.1.11), encoded by WP_007352928.1.
- ADP + H+ + Phosphoenolpyruvate → ATP + Pyruvate in the cytosol. Pyruvate kinase (EC 2.7.1.40), encoded by WP_007353722.1.
- Coenzyme A + Nicotinamide adenine dinucleotide + Pyruvate → Acetyl-CoA + CO2 + Nicotinamide adenine dinucleotide - reduced in the cytosol. Pyruvate dehydrogenase (EC 2.3.1.12), encoded by WP_007354886.1 and WP_007357264.1 and WP_019487052.1.
- Coenzyme A + Pyruvate + 2 Oxidized ferredoxin → Acetyl-CoA + CO2 + H+ + 2 Reduced ferredoxin in the cytosol. Pyruvate-ferredoxin oxidoreductase (EC 1.2.7.1, 1.2.7.11), no gene assigned.
- ATP + H2O + Pyruvate → AMP + 2 H+ + Phosphoenolpyruvate + Phosphate in the cytosol. Phosphoenolpyruvate synthase (EC 2.7.9.2), encoded by WP_007354811.1 or WP_007356776.1.
- D-Glucose 1-phosphate + H2O → D-Glucose + Phosphate in the periplasm. Glucose-1-phosphatase (EC 3.1.3.10), encoded by WP_007354565.1.
- Beta D glucose 6 phosphate ⇌ D-Fructose 6-phosphate in the cytosol. Glucose 6 phosphate isomerase (EC 5.3.1.9), encoded by WP_007358100.1.
- D-Fructose 6-phosphate ⇌ Dihydroxyacetone + Glyceraldehyde 3-phosphate in the cytosol. Fructose 6-phosphate aldolase (EC 4.1.2), encoded by WP_007356307.1.
- D-Fructose 1,6-bisphosphate ⇌ Dihydroxyacetone phosphate + Glyceraldehyde 3-phosphate in the cytosol. Fructose-bisphosphate aldolase (EC 4.1.2.13), encoded by WP_007354099.1 or WP_007354716.1.
- Dihydroxyacetone phosphate ⇌ Glyceraldehyde 3-phosphate in the cytosol. Triose-phosphate isomerase (EC 5.3.1.1), encoded by WP_039962277.1.
- Glyceraldehyde 3-phosphate + Nicotinamide adenine dinucleotide + Phosphate ⇌ 3-Phospho-D-glyceroyl phosphate + H+ + Nicotinamide adenine dinucleotide - reduced in the cytosol. Glyceraldehyde-3-phosphate dehydrogenase (EC 1.2.1.59), encoded by WP_007358151.1.
- 3-Phospho-D-glyceroyl phosphate + H+ + Nicotinamide adenine dinucleotide phosphate - reduced → Glyceraldehyde 3-phosphate + Nicotinamide adenine dinucleotide phosphate + Phosphate in the cytosol. Glyceraldehyde-3-phosphate dehydrogenase (NAD(P)+) (phosphorylating) (EC 1.2.1.59), encoded by WP_007358062.1.
- 3-Phospho-D-glycerate + ATP ⇌ 3-Phospho-D-glyceroyl phosphate + ADP in the cytosol. Phosphoglycerate kinase (EC 2.7.2.3), encoded by WP_007352879.1.
- ATP + D-Fructose 6-phosphate → ADP + D-Fructose 1,6-bisphosphate + H+ in the cytosol. Phosphofructokinase (EC 2.7.1.11), encoded by WP_007355859.1.
- D-Fructose 1,6-bisphosphate + H2O → D-Fructose 6-phosphate + Phosphate in the cytosol. Fructose-bisphosphatase (EC 3.1.3.11), encoded by WP_007354766.1 or WP_007355191.1 or WP_007355648.1.
- D-Glucose 6-phosphate ⇌ D-Fructose 6-phosphate in the cytosol. Glucose-6-phosphate isomerase (EC 5.3.1.9), encoded by WP_007358100.1.
- D-Glycerate 2-phosphate ⇌ 3-Phospho-D-glycerate in the cytosol. Phosphoglycerate mutase (EC 5.4.2.12), encoded by WP_007355739.1 or WP_007356734.1 or WP_007357137.1 or WP_007358375.1 or WP_019487021.1 or WP_026103784.1.
- D-Glucose 6-phosphate + H2O → D-Glucose + Phosphate in the cytosol. Glucose-6-phosphate phosphatase (EC 3.1.3.9), encoded by WP_007353553.1.
- ATP + D-Glucose → ADP + D-Glucose 6-phosphate + H+ in the cytosol. Hexokinase (D-glucose:ATP) (EC 2.7.1.2), encoded by WP_007356490.1 or WP_019487551.1.
- Glycogen → Branching glycogen in the cytosol. 1,4-alpha-glucan branching enzyme (glycogen -> bglycogen) (EC 2.4.1.18), encoded by WP_007354206.1.
- Branching glycogen + Phosphate → D-Glucose 1-phosphate in the cytosol. Glycogen phosphorylase (EC 2.4.1.1), encoded by WP_007354883.1.
- ATP + D-Glucose 1-phosphate + H+ → ADPglucose + Diphosphate in the cytosol. Glucose-1-phosphate adenylyltransferase (EC 2.7.7.27), encoded by WP_007354565.1 or WP_007357391.1.
- ADPglucose → ADP + Glycogen + H+ in the cytosol. Glycogen synthase (ADPGlc) (EC 2.4.1.21), encoded by WP_007356618.1 or WP_007356895.1.
- Glycogen + Phosphate → D-Glucose 1-phosphate in the cytosol. Glycogen phosphorylase, encoded by WP_007354206.1 or WP_007354883.1 or WP_007355713.1 or WP_007357095.1.

Genes: WP_007354853.1, WP_007358564.1, WP_007352928.1, WP_007356307.1, WP_007354099.1, WP_007354716.1, WP_007354766.1, WP_007355191.1, WP_007355648.1, WP_007354565.1, WP_007358100.1, WP_007353553.1, WP_007358151.1, WP_007358062.1, WP_007354206.1, WP_007354883.1, WP_007355713.1, WP_007357095.1, WP_007356618.1, WP_007356895.1, WP_007357391.1, WP_007356490.1, WP_019487551.1, WP_007354886.1, WP_007357264.1, WP_019487052.1, WP_007355859.1, WP_007352879.1, WP_007355739.1, WP_007356734.1, WP_007357137.1, WP_007358375.1, WP_019487021.1, WP_026103784.1, WP_007354811.1, WP_007356776.1, WP_007353722.1, WP_039962277.1